Escherichia coli NCTC11476

Carbohydrate-active enzymes of this genome, by CAZy family (locus or protein name [GenBank protein]).
Taxonomy ID: 562
Lineage: cellular organisms; Bacteria; Pseudomonadati; Pseudomonadota; Gammaproteobacteria; Enterobacterales; Enterobacteriaceae; Escherichia
Glycoside Hydrolases (GH) in 49 proteins; GlycosylTransferases (GT) in 45 proteins; Carbohydrate Esterases (CE) in 6 proteins; Carbohydrate-Binding Modules (CBM) in 10 proteins

GH1 (4): NCTC11476_04611 (Bglh_2) [VEC14830.1]; NCTC11476_01061 (AscB) [VEC09085.1]; NCTC11476_00852 (BglA) [VEC08655.1]; NCTC11476_02343 (CelA) [VEC11677.1]
GH2 (3): NCTC11476_00653 (EbgA) [VEC08371.1]; NCTC11476_03538 (LacZ) [VEC13670.1]; NCTC11476_02237 (UidA) [VEC11475.1]
GH3 (2): NCTC11476_02802 (NagZ) [VEC12940.1]; NCTC11476_01590 (BglX) [VEC10131.1]
GH4 (4): NCTC11476_02113 (CelF) [VEC11201.1]; NCTC11476_00021 (AglB) (fragment) [VEC06834.1]; NCTC11476_00022 (YsdC) (fragment) [VEC06836.1]; NCTC11476_04183 (MelA) [VEC14284.1]
GH8 (1): NCTC11476_00204 (YhjM) [VEC07163.1]
GH13 (4): NCTC11476_04057 (TreC) [VEC14164.1]; NCTC11476_02608 (GtfA) [VEC12175.1]; NCTC11476_00152 (MalS) [VEC07072.1]; NCTC11476_01909 (AmyA) [VEC10778.1]
GH23 (4): NCTC11476_03925 (SlT) [VEC14037.1]; NCTC11476_02737 (EmtA) [VEC12822.1]; NCTC11476_00785 (MltC) [VEC08556.1]; NCTC11476_01189 (MltF) [VEC09311.1]
GH23+CBM50+CBM50 (1): NCTC11476_03702 (MltD) [VEC13830.1]
GH24 (2): NCTC11476_02543 [VEC12071.1]; NCTC11476_02298 [VEC11594.1]
GH25 (1): NCTC11476_01625 (YegX) [VEC10199.1]
GH31 (1): NCTC11476_00062 (YicI) [VEC06898.1]
GH32 (1): NCTC11476_01384 (CscA) [VEC09713.1]
GH37 (2): NCTC11476_02733 (TreA) [VEC12815.1]; NCTC11476_00216 (TreF) [VEC07187.1]
GH38 (2): NCTC11476_03181 (Mngb_2) [VEC13331.1]; NCTC11476_01980 (Mngb_1) [VEC10934.1]
GH63 (1): NCTC11476_00649 (YgjK) [VEC08362.1]
GH65 (1): NCTC11476_02600 (KojP) [VEC12159.1]
GH73 (1): NCTC11476_02828 (FlgJ) [VEC12993.1]
GH77 (1): NCTC11476_00323 (MalQ) [VEC07396.1]
GH102 (1): NCTC11476_00959 (MltA) [VEC08881.1]
GH103 (1): NCTC11476_01076 (MltB) [VEC09115.1]
GH104 (1): NCTC11476_01660 [VEC10274.1]
GH186 (2): NCTC11476_02860 (MdoG) [VEC13025.1]; NCTC11476_02463 (MdoD) [VEC11916.1]
GHnc (3): NCTC11476_00908 (fragment) [VEC08766.1]; NCTC11476_00153 (BaX) [VEC07074.1]; NCTC11476_02812 (YceG) [VEC12965.1]
GT2 (9): NCTC11476_01732 (KfoC) [VEC10422.1]; NCTC11476_02859 (ModH) [VEC13024.1]; NCTC11476_03523 (IcaA) [VEC13655.1]; NCTC11476_00202 (BcsA) [VEC07159.1]; NCTC11476_01712 (WcaA) [VEC10384.1]; NCTC11476_00102 (Hyad_1) [VEC06976.1]; NCTC11476_01478 (YfbF) [VEC09910.1]; NCTC11476_02883 (PgaC) [VEC13047.1]; NCTC11476_01716 (WcaE) [VEC10392.1]
GT2+GT25 (1): NCTC11476_03645 [VEC13774.1]
GT4 (7): NCTC11476_01721 (WcaI) [VEC10402.1]; NCTC11476_01744 [VEC10446.1]; NCTC11476_01735 (MfpsA) [VEC10428.1]; NCTC11476_01733 (TagE) [VEC10424.1]; NCTC11476_01727 (WcaL) [VEC10414.1]; NCTC11476_01736 (PimA) [VEC10430.1]; NCTC11476_00089 (RfaG) [VEC06950.1]
GT5 (1): NCTC11476_00308 (GlgA) [VEC07366.1]
GT8 (3): NCTC11476_00091 (Rfaj_1) [VEC06954.1]; NCTC11476_00092 (Rfaj_2) [VEC06956.1]; NCTC11476_00094 (Rfaj_3) [VEC06960.1]
GT9 (3): NCTC11476_00088 (WaaQ) [VEC06948.1]; NCTC11476_00098 (RfaF) [VEC06968.1]; NCTC11476_00097 (RfaC) [VEC06966.1]
GT19 (1): NCTC11476_03733 (LpxB) [VEC13854.1]
GT20 (1): NCTC11476_01939 (OtsA) [VEC10832.1]
GT25 (1): NCTC11476_00095 [VEC06962.1]
GT26 (1): NCTC11476_04533 (RffM) [VEC14692.1]
GT28 (1): NCTC11476_03824 (MurG) [VEC13942.1]
GT30 (1): NCTC11476_00086 (KdtA) [VEC06946.1]
GT35 (2): NCTC11476_00322 (MalP) [VEC07394.1]; NCTC11476_00309 (GlgP) [VEC07368.1]
GT51 (4): NCTC11476_00345 (MrcA) [VEC07441.1]; NCTC11476_01231 (PbpC) [VEC09390.1]; NCTC11476_00515 (MtgA) [VEC07766.1]; NCTC11476_03766 (MrcB) [VEC13886.1]
GT56 (1): NCTC11476_04535 (RffT) [VEC14696.1]
GT83 (1): NCTC11476_01475 (ArnT) [VEC09904.1]
GT119 (2): NCTC11476_03273 (MrdB) [VEC13415.1]; NCTC11476_03825 (FtsW) [VEC13943.1]
GT120 (1): NCTC11476_04534 (WecF) [VEC14694.1]
GT121 (1): NCTC11476_00096 (RfaL) [VEC06964.1]
GT122 (1): NCTC11476_01734 [VEC10426.1]
GTnc (1): NCTC11476_01714 (WcaC) [VEC10388.1]
CE4+GH153 (1): NCTC11476_02882 (PgaB) [VEC13046.1]
CE8 (1): NCTC11476_03139 (YbhC) [VEC13296.1]
CE9 (2): NCTC11476_03234 (NagA) [VEC13384.1]; NCTC11476_00592 (AgaA) [VEC08250.1]
CE11 (1): NCTC11476_03818 (LpxC) [VEC13936.1]
CEnc (1): NCTC11476_04014 (YjhS) [VEC14123.1]
CBM34+GH13 (2): NCTC11476_01990 (NplT) [VEC10962.1]; NCTC11476_03485 (MalZ) [VEC13617.1]
CBM48+GH13 (2): NCTC11476_00306 (GlgX) [VEC07362.1]; NCTC11476_00305 (GlgB) [VEC07360.1]
CBM50 (4): NCTC11476_01978 (LytM) [VEC10929.1]; NCTC11476_00888 (YgeR) [VEC08728.1]; NCTC11476_01027 (NlpD) [VEC09018.1]; NCTC11476_01113 (YgaU) [VEC09175.1]
CBM69 (1): NCTC11476_01984 [VEC10943.1]